Lipid metabolism > sphingolipid metabolism > sphingolipid phosphorylation > ceramide kinase
Lotus japonicus, MapMan bin assignment (MapMan store resource 543)

Identifier: 5.4.5.1
Parent bin: Lipid metabolism > sphingolipid metabolism > sphingolipid phosphorylation

Genes assigned to this bin (1):
- lotjagi3g1v0099300
